Glycolysis / Gluconeogenesis in Trichinella spiralis
Subsystem of Path2Models BMID000000140484, a genome-scale metabolic model of Trichinella spiralis. It holds 36 reactions and 26 genes.
The model assigns no subsystems; reactions are grouped by the KEGG pathway of their KEGG reaction, so a group may be only a fragment of its pathway. Arrows are two-way because the pipeline did not curate directions.

reaction | equation | compartment | EC | gene rule | PMID
MNXR2184_i: D-fructose-1,6-bisphosphate D-glyceraldehyde-3-phosphate-lyase (glycerone-phosphate-forming) | D-fructofuranose 1,6-bisphosphate(4-) <=> D-glyceraldehyde 3-phosphate + glycerone phosphate | intracellular | 4.1.2.13 | Tsp_09639 | -
MNXR5115_i: D-glyceraldehyde-3-phosphate aldose-ketose-isomerase | glycerone phosphate <=> D-glyceraldehyde 3-phosphate | intracellular | 5.3.1.1 | Tsp_05343 | -
MNXR39694_i: ATP:D-fructose-6-phosphate 1-phosphotransferase | H(+) + D-fructofuranose 1,6-bisphosphate(4-) + ADP <=> ATP + beta-D-fructofuranose 6-phosphate(2-) | intracellular | 2.7.1.11 | Tsp_01783 or Tsp_05639 or Tsp_00778 | -
MNXR39683_i: D-Fructose-1,6-bisphosphate 1-phosphohydrolase | H2O + D-fructofuranose 1,6-bisphosphate(4-) <=> beta-D-fructofuranose 6-phosphate(2-) + phosphate | intracellular | 3.1.3.11 | Tsp_00778 or Tsp_01783 or Tsp_05639 | -
MNXR35757_i: alpha-D-Glucose 6-phosphate ketol-isomerase | beta-D-fructofuranose 6-phosphate(2-) <=> alpha-D-glucose 6-phosphate(2-) | intracellular | 5.3.1.9 | Tsp_05145 | -
MNXR34277_i: alpha-D-Glucose 1-phosphate 1,6-phosphomutase | alpha-D-glucose 6-phosphate(2-) <=> alpha-D-glucose 1-phosphate(2-) | intracellular | 5.4.2.10, 5.4.2.2, 5.4.2.5, 5.4.2.6, 5.4.2.8 | Tsp_09490 | -
MNXR6501_i: alpha-D-Glucose 6-phosphate ketol-isomerase | alpha-D-glucose 6-phosphate(2-) <=> beta-D-glucose 6-phosphate(2-) | intracellular | 5.1.3.15, 5.3.1.9 | Tsp_05145 | -
MNXR31472_i: D-glucose-6-phosphate aldose-ketose-isomerase | beta-D-fructofuranose 6-phosphate(2-) <=> beta-D-glucose 6-phosphate(2-) | intracellular | 5.3.1.9 | Tsp_05145 | -
MNXR5673_i: ATP:beta-D-glucose 6-phosphotransferase | H(+) + beta-D-glucose 6-phosphate(2-) + ADP <=> beta-D-glucose + ATP | intracellular | 2.7.1.1, 2.7.1.2 | Tsp_08386 | -
MNXR18585_i: ADP:D-glucose 6-phosphotransferase | H(+) + AMP + beta-D-glucose 6-phosphate(2-) <=> beta-D-glucose + ADP | intracellular | 2.7.1.147 | Tsp_05422 | -
MNXR14890_i: ATP:alpha-D-glucose 6-phosphotransferase | H(+) + alpha-D-glucose 6-phosphate(2-) + ADP <=> ATP + alpha-D-glucose | intracellular | 2.7.1.1, 2.7.1.2 | Tsp_08386 or Tsp_05422 or Tsp_09960 | -
MNXR14892_i: alpha-D-Glucose 6-phosphate phosphohydrolase | H2O + alpha-D-glucose 6-phosphate(2-) <=> phosphate + alpha-D-glucose | intracellular | 3.1.3.9 | Tsp_09960 or Tsp_05422 or Tsp_08386 | -
MNXR18584_i: ADP:D-glucose 6-phosphotransferase | H(+) + AMP + alpha-D-glucose 6-phosphate(2-) <=> ADP + alpha-D-glucose | intracellular | 2.7.1.147 | Tsp_05422 or Tsp_08386 or Tsp_09960 | -
MNXR14977_i: Polyphosphate:D-glucose 6-phosphotransferase | an oligophosphate + alpha-D-glucose <=> an oligophosphate + alpha-D-glucose 6-phosphate(2-) | intracellular | 2.7.1.63 | Tsp_05422 or Tsp_08386 or Tsp_09960 | -
MNXR39702_i: ADP:D-fructose-6-phosphate 1-phosphotransferase | H(+) + AMP + D-fructofuranose 1,6-bisphosphate(4-) <=> ADP + beta-D-fructofuranose 6-phosphate(2-) | intracellular | 2.7.1.146 | Tsp_00778 or Tsp_01783 or Tsp_05639 | -
MNXR4189_i: ATP:3-phospho-D-glycerate 1-phosphotransferase | 3-phosphonato-D-glyceroyl phosphate(4-) + ADP <=> 3-phospho-D-glycerate + ATP | intracellular | 2.7.2.3 | Tsp_04645 | -
MNXR4195_i: 2-Phospho-D-glycerate 2,3-phosphomutase | 3-phospho-D-glycerate <=> 2-phospho-D-glycerate | intracellular | 5.4.2.1, 5.4.2.4 | Tsp_02466 | -
MNXR1898_i: 2-phospho-D-glycerate hydro-lyase (phosphoenolpyruvate-forming) | H2O + phosphoenolpyruvate <=> 2-phospho-D-glycerate | intracellular | 4.2.1.11 | Tsp_09466 | -
MNXR649_i: Ethanol:NADP+ oxidoreductase | H(+) + NADPH + acetaldehyde <=> ethanol + NADP(+) | intracellular | 1.1.1.1, 1.1.1.184, 1.1.1.191, 1.1.1.2, 1.1.1.21, 1.1.1.215, 1.1.1.263, 1.1.1.265, 1.1.1.283, 1.1.1.71, 1.1.1.72, 1.1.1.79, 1.1.1.91 | Tsp_06800 | -
MNXR648_i: ethanol:NAD+ oxidoreductase | H(+) + NADH(2-) + acetaldehyde <=> ethanol + NAD(+) | intracellular | 1.1.1.1, 1.1.1.6, 1.1.1.71, 1.1.1.78 | Tsp_06800 | -
MNXR59803_i: ethanol:cytochrome c oxidoreductase | 2 H(+) + 2 ferrocytochrome c + acetaldehyde <=> 2 ferricytochrome c + ethanol | intracellular | 1.1.2.8 | Tsp_06800 | -
MNXR61040_i: ethanol:cytochrome c oxidoreductase | 2 H(+) + 2 a reduced cytochrome cL + acetaldehyde <=> ethanol + 2 Cytochrome cL | intracellular | 1.1.2.7 | Tsp_06800 | -
MNXR657_i: Acetaldehyde:NAD+ oxidoreductase | H2O + acetaldehyde + NAD(+) <=> 2 H(+) + NADH(2-) + acetate | intracellular | 1.17.1.4, 1.2.1.18, 1.2.1.19, 1.2.1.21, 1.2.1.22, 1.2.1.24, 1.2.1.28, 1.2.1.3, 1.2.1.31, 1.2.1.32, 1.2.1.36, 1.2.1.39, 1.2.1.41, 1.2.1.46, 1.2.1.47, 1.2.1.48, 1.2.1.5, 1.2.1.69, 1.2.1.8, 1.5.1.12 | Tsp_06756 | -
MNXR453_i: Acetate:CoA ligase (AMP-forming) | diphosphate(3-) + AMP + acetyl-CoA(4-) <=> CoA + acetate + ATP | intracellular | 6.2.1.1 | Tsp_00588 | -
MNXR658_i: Acetaldehyde:NADP+ oxidoreductase | H2O + NADP(+) + acetaldehyde <=> 2 H(+) + acetate + NADPH | intracellular | 1.2.1.3, 1.2.1.4, 1.2.1.5 | Tsp_06756 | -
MNXR9724_i: Acetate:CoA ligase (ADP-forming) | CoA + acetate + ATP <=> acetyl-CoA(4-) + ADP + phosphate | intracellular | 6.2.1.13 | Tsp_00588 | -
MNXR15075_i: acetyl-CoA:enzyme N6-(dihydrolipoyl)lysine S-acetyltransferase | dihydrolipoylprotein + acetyl-CoA(4-) <=> CoA + [Dihydrolipoyllysine-residue acetyltransferase] S-acetyldihydrolipoyllysine | intracellular | 2.3.1.12 | Tsp_08473 | -
MNXR59470_i: R03270 | H(+) + [Dihydrolipoyllysine-residue acetyltransferase] S-acetyldihydrolipoyllysine + Thiamine diphosphate <=> 2-Hydroxyethyl-ThPP + Enzyme N6-(lipoyl)lysine | intracellular | 1.2.4.1 | Tsp_03114 or Tsp_08643 | -
MNXR59103_i: pyruvate:thiamin diphosphate acetaldehydetransferase (decarboxylating) | H(+) + H(+) + pyruvate + Thiamine diphosphate <=> CO(2) + 2-Hydroxyethyl-ThPP | intracellular | 1.2.4.1, 2.2.1.6, 4.1.1.1 | Tsp_03114 or Tsp_08643 | -
MNXR55831_i: GTP:oxaloacetate carboxy-lyase (adding GTP;phosphoenolpyruvate-forming) | H(+) + oxaloacetate + GTP <=> CO(2) + GDP(2-) + phosphoenolpyruvate | intracellular | 4.1.1.32 | Tsp_07989 | -
MNXR57656_i: ITP:oxaloacetate carboxy-lyase (adding ITP; phosphoenolpyruvate-forming) | H(+) + CO(2) + phosphoenolpyruvate + IDP <=> ITP(3-) + oxaloacetate | intracellular | 4.1.1.32, 4.1.1.49 | Tsp_07989 | -
MNXR4383_i: ATP:oxaloacetate carboxy-lyase (transphosphorylating;phosphoenolpyruvate-forming) | CO(2) + ADP + phosphoenolpyruvate <=> ATP + oxaloacetate | intracellular | 4.1.1.49 | Tsp_07989 | -
MNXR56605_i: pyruvate:ferredoxin 2-oxidoreductase (CoA-acetylating) | H(+) + CO(2) + reduced ferredoxin + acetyl-CoA(4-) <=> CoA + oxidized ferredoxin + pyruvate | intracellular | 1.2.7.-, 1.2.7.1 | Tsp_03114 or Tsp_03154 or Tsp_08473 or Tsp_08643 | -
MNXR3215_i: (S)-Lactate:NAD+ oxidoreductase | H(+) + NADH(2-) + pyruvate <=> (S)-lactate + NAD(+) | intracellular | 1.1.1.27 | Tsp_08060 | -
MNXR60456_i: enzyme N6-(dihydrolipoyl)lysine:NAD+ oxidoreductase | H(+) + NADH(2-) + Enzyme N6-(lipoyl)lysine <=> dihydrolipoylprotein + NAD(+) | intracellular | 1.8.1.4 | Tsp_03154 or Tsp_06701 or Tsp_07708 | -
MNXR4545_i: ATP:pyruvate 2-O-phosphotransferase | pyruvate + ATP <=> H(+) + ADP + phosphoenolpyruvate | intracellular | 2.7.1.40 | Tsp_08030 or Tsp_04458 | -